Pathway: Hedgehog signaling pathway - fly - Drosophila miranda
KEGG pathway dmn04341
Organism: Drosophila miranda (Eukaryotes > Animals > Insects > Diptera)
Projected from a reference pathway through KEGG orthologs, so not all of it need apply to this organism.
Class: Environmental Information Processing > Signal transduction

[Interactions and regulation (reference wiring, genes placed by orthology)]
  108159751 [PTCH1] inhibits smo.
  hh binds 108163461 [IHOG] and boi.
  hh activates 108159751 [PTCH1] by binding.
  108163461 [IHOG] binds 108159751 [PTCH1].
  boi binds 108159751 [PTCH1].
  Su(fu) binds ci.
  cos binds ci, fu, Pka-C2/Pka-C1/108157658 [PKA], CkIalpha group (CkIalpha, gish, dco, 108157853 [CSNK1A], 108164133 [CSNK1A], 108165566 [CSNK1A]) and sgg/108156236 [GSK3B].
  sgg/108156236 [GSK3B] activates ci by phosphorylation.
  CkIalpha group activates ci by phosphorylation.
  Pka-C2/Pka-C1/108157658 [PKA] activates ci by phosphorylation.
  Smurf/108159624 [SMURF] activates 108159751 [PTCH1].
  fu inhibits Su(fu).
  fu activates cos and ci by phosphorylation.
  Su(fu) inhibits ci.
  cos binds smo.
  CkIalpha group activates smo by phosphorylation.
  Pka-C2/Pka-C1/108157658 [PKA] activates smo by phosphorylation.
  Gprk2 activates smo by phosphorylation.
  The complex of slmb + Cul1/108153344 [CUL1]/108160149 [CUL1] + 108151861 [SKP1] group (108151861 [SKP1], 108152309 [SKP1], 108153311 [SKP1], 108153312 [SKP1], 108153313 [SKP1], 108153622 [SKP1], 108154249 [SKP1], 108154250 [SKP1], 108154253 [SKP1], 108159142 [SKP1], 108160760 [SKP1], 108161481 [SKP1], 108161571 [SKP1], 108161623 [SKP1], 108165516 [SKP1], 117186555 [SKP1], 117187123 [SKP1], 117187124 [SKP1], 117189121 [SKP1], 117192712 [SKP1], 117193794 [SKP1]) + Roc1b group (Roc1b, Roc1a, 108157979 [RBX1], 108158743 [RBX1]) ubiquitinates ci.
  ci represses expression of rdx/117192269 [SPOP], 108159751 [PTCH1], dpp and 108160312 [EN]/117191391 [EN].
  The complex of Cul3 + rdx/117192269 [SPOP] ubiquitinates ci.
  ci induces expression of rdx/117192269 [SPOP], 108159751 [PTCH1], dpp and 108160312 [EN]/117191391 [EN].

[Genes]
  108159751: protein patched [K06225]
  smo (108162584): protein smoothened [K06226]
  cos (117187904): kinesin-like protein costa [K06227]
  fu (108159417): serine/threonine-protein kinase fused [K06228; EC 2.7.11.1]
  Pka-C2 (108157657): cAMP-dependent protein kinase catalytic subunit 2 isoform X1 [K04345; EC 2.7.11.11]
  108157658: cAMP-dependent protein kinase catalytic subunit 2 [K04345; EC 2.7.11.11]
  Pka-C1 (108163091): cAMP-dependent protein kinase catalytic subunit 1 [K04345; EC 2.7.11.11]
  CkIalpha (108152548): casein kinase I [K08957; EC 2.7.11.1]
  108157853: casein kinase I isoform X1 [K08957; EC 2.7.11.1]
  108164133: casein kinase I [K08957; EC 2.7.11.1]
  108165566: casein kinase I [K08957; EC 2.7.11.1]
  gish (108154272): casein kinase I isoform X6 [K08958; EC 2.7.11.1]
  dco (108156375): discs overgrown protein kinase [K08960; EC 2.7.11.1]
  sgg (108156039): protein kinase shaggy isoform X7 [K03083; EC 2.7.11.26]
  108156236: putative glycogen synthase kinase-3 homolog [K03083; EC 2.7.11.26]
  ci (108164453): transcriptional activator cubitus interruptus isoform X1 [K16799]
  Su(fu) (108155655): suppressor of fused homolog [K06229]
  slmb (108155681): F-box/WD repeat-containing protein 11 [K03362]
  108153344: cullin homolog 1 isoform X1 [K03347]
  108160149: cullin homolog 1 [K03347]
  Cul1 (117188446): cullin homolog 1 [K03347]
  108151861: S-phase kinase-associated protein 1-like [K03094]
  108152309: E3 ubiquitin ligase complex SCF subunit sconC-like [K03094]
  108153311: S-phase kinase-associated protein 1-like [K03094]
  108153312: S-phase kinase-associated protein 1-like [K03094]
  108153313: S-phase kinase-associated protein 1-like [K03094]
  108153622: S-phase kinase-associated protein 1-like [K03094]
  108154249: S-phase kinase-associated protein 1-like [K03094]
  108154250: S-phase kinase-associated protein 1-like isoform X1 [K03094]
  108154253: S-phase kinase-associated protein 1-like [K03094]
  108159142: S-phase kinase-associated protein 1 [K03094]
  108160760: S-phase kinase-associated protein 1 [K03094]
  108161481: S-phase kinase-associated protein 1-like [K03094]
  108161571: S-phase kinase-associated protein 1 [K03094]
  108161623: S-phase kinase-associated protein 1-like [K03094]
  108165516: S-phase kinase-associated protein 1-like [K03094]
  117186555: S-phase kinase-associated protein 1-like [K03094]
  117187123: S-phase kinase-associated protein 1-like isoform X1 [K03094]
  117187124: S-phase kinase-associated protein 1-like [K03094]
  117189121: S-phase kinase-associated protein 1-like [K03094]
  117192712: S-phase kinase-associated protein 1-like [K03094]
  117193794: S-phase kinase-associated protein 1-like [K03094]
  Roc1b (108151726): RING-box protein 1B [K03868; EC 2.3.2.32]
  108157979: RING-box protein 1-like [K03868; EC 2.3.2.32]
  108158743: RING-box protein 1A-like [K03868; EC 2.3.2.32]
  Roc1a (108164784): RING-box protein 1A [K03868; EC 2.3.2.32]
  rdx (108154937): protein roadkill isoform X1 [K10523]
  117192269: broad-complex core protein isoforms 1/2/3/4/5-like [K10523]
  dpp (108163475): protein decapentaplegic [K04662]
  108160312: segmentation polarity homeobox protein engrailed [K09319]
  117191391: segmentation polarity homeobox protein engrailed-like [K09319]
  hh (108157171): protein hedgehog [K06224]
  rasp (108151505): protein-cysteine N-palmitoyltransferase Rasp [K24678; EC 2.3.1.-]
  disp (108155723): protein dispatched [K24680]
  108163461: interference hedgehog [K20244]
  boi (108152265): interference hedgehog isoform X1 [K20245]
  108159624: E3 ubiquitin-protein ligase Smurf1 [K04678; EC 2.3.2.26]
  Smurf (117187817): E3 ubiquitin-protein ligase Smurf1 [K04678; EC 2.3.2.26]
  Gprk2 (108155750): G protein-coupled receptor kinase 2 [K08291; EC 2.7.11.16]
  Cul3 (108163286): cullin-3 isoform X2 [K03869]
